MapMan bin: Multi-process regulation > circadian clock system > light-dependent circadian clock regulator (XCT)
Species: Utricularia gibba
Database: MapMan bin assignment (PLAZA 5.0)
Identifier: 27.1.9
Parent bin: Multi-process regulation > circadian clock system

Genes assigned to this bin (1):
- unitig_744.g24266
